Organism: Olea europaea
Source: MapMan bin assignment (PLAZA 5.0)

Genes assigned to this bin (7):
Oeu000727.1 Oeu051282.1 Oeu064680.1 Oeu002068.1 Oeu044162.1 Oeu017622.1 Oeu011378.1

MapMan bin: Solute transport > carrier-mediated transport > DMT superfamily > NST-TPT group > nucleotide sugar transporter (URGT/UXT)
Identifier: 24.2.1.1.3
Parent bin: Solute transport > carrier-mediated transport > DMT superfamily > NST-TPT group
